L-histidine biosynthesis in Sphingobacterium paucimobilis HER1398

Class: Amino-acid biosynthesis. Proteins placed by automatic annotation (unreviewed entries).

Sub-pathway: L-histidine from 5-phospho-alpha-D-ribose 1-diphosphate
Step 1 of 9: ATP phosphoribosyltransferase (EC 2.4.2.17). Genes: hisG (M472_21145, U2JF12)
  1-(5-phospho-beta-D-ribosyl)-ATP + diphosphate = 5-phospho-alpha-D-ribose 1-diphosphate + ATP [RHEA:18473]
Step 3 of 9: phosphoribosyl-AMP cyclohydrolase (EC 3.5.4.19); phosphoribosyl-ATP diphosphatase (EC 3.6.1.31). Genes: hisI (M472_07860, U2HT57)
  1-(5-phospho-beta-D-ribosyl)-5'-AMP + H2O = 1-(5-phospho-beta-D-ribosyl)-5-[(5-phospho-beta-D-ribosylamino)methylideneamino]imidazole-4-carboxamide [RHEA:20049]
  1-(5-phospho-beta-D-ribosyl)-ATP + H2O = 1-(5-phospho-beta-D-ribosyl)-5'-AMP + diphosphate + H(+) [RHEA:22828]
Step 4 of 9: 1-(5-phosphoribosyl)-5-[(5-phosphoribosylamino)methylideneamino]imidazole-4-carboxamide isomerase (EC 5.3.1.16). Genes: hisA (M472_07850, U2HTR9)
  1-(5-phospho-beta-D-ribosyl)-5-[(5-phospho-beta-D-ribosylamino)methylideneamino]imidazole-4-carboxamide = 5-[(5-phospho-1-deoxy-D-ribulos-1-ylimino)methylamino]-1-(5-phospho-beta-D-ribosyl)imidazole-4-carboxamide [RHEA:15469]
Step 5 of 9: imidazole glycerol-phosphate synthase (EC 4.3.2.10). Genes: hisF (M472_07855, U2HAB3), M472_02985 (U2J4Y2)
  5-[(5-phospho-1-deoxy-D-ribulos-1-ylimino)methylamino]-1-(5-phospho-beta-D-ribosyl)imidazole-4-carboxamide + L-glutamine = D-erythro-1-(imidazol-4-yl)glycerol 3-phosphate + 5-amino-1-(5-phospho-beta-D-ribosyl)imidazole-4-carboxamide + L-glutamate + H(+) [RHEA:24793]
Step 5 of 9: imidazole glycerol-phosphate synthase (EC 4.3.2.10); glutaminase (EC 3.5.1.2). Genes: hisH (M472_02980, U2HQH4), hisH (M472_07845, U2J147)
  5-[(5-phospho-1-deoxy-D-ribulos-1-ylimino)methylamino]-1-(5-phospho-beta-D-ribosyl)imidazole-4-carboxamide + L-glutamine = D-erythro-1-(imidazol-4-yl)glycerol 3-phosphate + 5-amino-1-(5-phospho-beta-D-ribosyl)imidazole-4-carboxamide + L-glutamate + H(+) [RHEA:24793]
  L-glutamine + H2O = L-glutamate + NH4(+) [RHEA:15889]
Step 6 of 9: imidazoleglycerol-phosphate dehydratase (EC 4.2.1.19); histidinol-phosphatase (EC 3.1.3.15). Genes: hisB (M472_07840, U2J7P6)
  D-erythro-1-(imidazol-4-yl)glycerol 3-phosphate = 3-(imidazol-4-yl)-2-oxopropyl phosphate + H2O [RHEA:11040]
  L-histidinol phosphate + H2O = L-histidinol + phosphate [RHEA:14465]
Step 7 of 9: histidinol-phosphate transaminase (EC 2.6.1.9). Genes: hisC (M472_07835, U2HT51)
  L-histidinol phosphate + 2-oxoglutarate = 3-(imidazol-4-yl)-2-oxopropyl phosphate + L-glutamate [RHEA:23744]
Step 9 of 9: histidinol dehydrogenase (EC 1.1.1.23). Genes: hisD (M472_21150, U2J8J7)
  L-histidinol + 2 NAD(+) + H2O = L-histidine + 2 NADH + 3 H(+) [RHEA:20641]
